Cytoskeleton organisation > microtubular network > microtubule Tubulin heterodimer formation > gamma-Tubulin Ring Complex (gamma-TuRC) > gamma tubulin component TUG1
Tarenaya hassleriana, MapMan bin assignment (PLAZA 5.0)

Identifier: 20.1.2.1.1
Parent bin: Cytoskeleton organisation > microtubular network > microtubule Tubulin heterodimer formation > gamma-Tubulin Ring Complex (gamma-TuRC)

Genes assigned to this bin (1):
- THA.LOC104817337
